Murein Recycling in Lactococcus piscium MKFS47
Subsystem of EMBL GEMs Lactococcus piscium MKFS47, a genome-scale metabolic model of Lactococcus piscium MKFS47. It holds 6 reactions and 1 gene.
The model file names no subsystems; reactions are grouped by the subsystem or pathway that their identifiers have in BiGG, VMH, KEGG or MetaCyc, so a group may be only a fragment of its pathway.

1. Murein lytic transglycosylase (murein4p4p) (periplasm)
   Two linked disacharide tetrapeptide murein units (uncrosslinked, middle of chain) → 2 N-Acetyl-D-glucosamine(anhydrous)N-Acetylmuramyl-tetrapeptide  (periplasm)

2. N-Acetyl-D-glucosamine(anhydrous)N-Acetylmuramyl-tetrapeptide amidase (periplasm)
   N-Acetyl-D-glucosamine(anhydrous)N-Acetylmuramyl-tetrapeptide + H2O → L-alanine-D-glutamate-meso-2,6-diaminoheptanedioate-D-alanine + N-Acetyl-D-glucosamine(anhydrous)N-Acetylmuramic acid  (periplasm)

3. GlcNAc-anhMurNAc transport in via proton symport (periplasm)
   N-Acetyl-D-glucosamine(anhydrous)N-Acetylmuramic acid [periplasm] + H+ [periplasm] → N-Acetyl-D-glucosamine(anhydrous)N-Acetylmuramic acid [cytosol] + H+ [cytosol]

4. N-Acetyl-D-glucosamine(anhydrous)N-Acetylmuramyl beta -1,4-N-acetylglucosaminidase
   N-Acetyl-D-glucosamine(anhydrous)N-Acetylmuramic acid + H2O → N-Acetyl-D-glucosamine + 1,6-anhydrous-N-Acetylmuramate  (cytosol)

5. N-acetylglucosamine kinase, EC 2.7.1.59
   N-Acetyl-D-glucosamine + ATP → N-Acetyl-D-glucosamine 6-phosphate + ADP + H+  (cytosol)

6. 1,6-anhydrous-N-Acetylmuramate kinase
   1,6-anhydrous-N-Acetylmuramate + ATP + H2O → N-acetylmuramate 6-phosphate + ADP + H+  (cytosol)
   Genes: WP_047916420.1